Fatty acids biosynthesis in Acidisarcina polymorpha SBC82

Genome GCF_003330725.1 (Acidobacteriota); 15 of 15 orthologous groups present.

- AccA, Acetyl-CoA carboxylase alpha subunit (COG0825; EC 6.4.1.2): ACPOL_RS06795 (WP_114206385.1, 282 aa)
  hydrogencarbonate + acetyl-CoA + ATP = malonyl-CoA + ADP + phosphate + H(+)
- AccB, Biotin carboxyl carrier protein (COG0511): ACPOL_RS25470 (WP_114209544.1, 165 aa)
- AccC, Biotin carboxylase (COG0439; EC 6.3.4.14): ACPOL_RS26070 (WP_236657045.1, 426 aa)
  N(6)-biotinyl-L-lysyl-[protein] + hydrogencarbonate + ATP = N(6)-carboxybiotinyl-L-lysyl-[protein] + ADP + phosphate + H(+)
- AccD, Acetyl-CoA carboxylase beta subunit (COG0777; EC 6.4.1.2): ACPOL_RS10555 (WP_114207037.1, 310 aa)
  hydrogencarbonate + acetyl-CoA + ATP = malonyl-CoA + ADP + phosphate + H(+)
- FabD, Malonyl CoA-acyl carrier protein transacylase (COG0331; EC 2.3.1.39): ACPOL_RS09030 (WP_114206756.1, 316 aa)
  holo-[ACP] + malonyl-CoA = malonyl-[ACP] + CoA
- FabH, 3-oxoacyl-[acyl-carrier-protein] synthase III (COG0332; EC 2.3.1.41;EC 2.3.1.180): ACPOL_RS06375 (WP_114206319.1, 347 aa), ACPOL_RS06380 (WP_201759109.1, 340 aa), ACPOL_RS17230 (WP_114210876.1, 345 aa), ACPOL_RS25695 (WP_114209581.1, 329 aa)
  a fatty acyl-[ACP] + malonyl-[ACP] + H(+) = a 3-oxoacyl-[ACP] + holo-[ACP] + CO2; malonyl-[ACP] + acetyl-CoA + H(+) = 3-oxobutanoyl-[ACP] + CO2 + CoA
- FabG, 3-oxoacyl-[acyl-carrier-protein] reductase (COG1028; EC 1.1.1.100): ACPOL_RS01240 (WP_114205445.1, 251 aa), ACPOL_RS02175 (WP_114205605.1, 247 aa), ACPOL_RS02390 (WP_114205641.1, 242 aa), ACPOL_RS02675 (WP_114205691.1, 236 aa), ACPOL_RS02760 (WP_114205707.1, 255 aa), ACPOL_RS02805 (WP_114205713.1, 253 aa), ACPOL_RS02815 (WP_114205715.1, 253 aa), ACPOL_RS02960 (WP_236657500.1, 205 aa), ACPOL_RS02965 (WP_114205741.1, 246 aa), ACPOL_RS03195 (WP_114205778.1, 249 aa), ACPOL_RS03370 (WP_114205810.1, 249 aa), ACPOL_RS03390 (WP_114205814.1, 243 aa), ACPOL_RS03935 (WP_236657219.1, 214 aa), ACPOL_RS04100 (WP_114205936.1, 250 aa), ACPOL_RS04190 (WP_114205948.1, 257 aa), ACPOL_RS04530 (WP_114206003.1, 256 aa), ACPOL_RS04780 (WP_114206045.1, 242 aa), ACPOL_RS04900 (WP_114206067.1, 253 aa), ACPOL_RS04980 (WP_114206080.1, 243 aa), ACPOL_RS06400 (WP_114206324.1, 249 aa), ACPOL_RS07190 (WP_114206451.1, 250 aa), ACPOL_RS08300 (WP_114206636.1, 262 aa), ACPOL_RS08400 (WP_114206654.1, 247 aa), ACPOL_RS08455 (WP_114206665.1, 246 aa), ACPOL_RS08635 (WP_114206692.1, 241 aa), ACPOL_RS10160 (WP_114206967.1, 276 aa), ACPOL_RS10325 (WP_114206998.1, 257 aa), ACPOL_RS10885 (WP_114207088.1, 249 aa), ACPOL_RS10930 (WP_114207096.1, 255 aa), ACPOL_RS11510 (WP_114207194.1, 256 aa), ACPOL_RS12020 (WP_114207280.1, 243 aa), ACPOL_RS12055 (WP_114207286.1, 248 aa), ACPOL_RS12600 (WP_114207377.1, 266 aa), ACPOL_RS12985 (WP_114207437.1, 259 aa), ACPOL_RS13280 (WP_201759209.1, 333 aa), ACPOL_RS13465 (WP_114207514.1, 256 aa), ACPOL_RS13535 (WP_161557340.1, 266 aa), ACPOL_RS13595 (WP_114207538.1, 302 aa), ACPOL_RS13850 (WP_114207574.1, 266 aa), ACPOL_RS14220 (WP_114207636.1, 246 aa), ACPOL_RS14315 (WP_114207653.1, 249 aa), ACPOL_RS14535 (WP_114207690.1, 248 aa), ACPOL_RS14555 (WP_114207693.1, 258 aa), ACPOL_RS16830 (WP_114208082.1, 249 aa), ACPOL_RS16930 (WP_114208094.1, 236 aa), ACPOL_RS17380 (WP_114208175.1, 265 aa), ACPOL_RS17535 (WP_114208204.1, 251 aa), ACPOL_RS17540 (WP_114208205.1, 255 aa), ACPOL_RS17700 (WP_114208235.1, 245 aa), ACPOL_RS18120 (WP_161557428.1, 74 aa), ACPOL_RS18130 (WP_114208306.1, 247 aa), ACPOL_RS18135 (WP_114208307.1, 256 aa), ACPOL_RS18150 (WP_114208310.1, 249 aa), ACPOL_RS18275 (WP_114208331.1, 263 aa), ACPOL_RS18290 (WP_114208334.1, 256 aa), ACPOL_RS18300 (WP_114208336.1, 254 aa), ACPOL_RS19335 (WP_114208505.1, 253 aa), ACPOL_RS20400 (WP_114208684.1, 250 aa), ACPOL_RS20420 (WP_161557469.1, 266 aa), ACPOL_RS20430 (WP_114208690.1, 243 aa), ACPOL_RS20435 (WP_114208691.1, 259 aa), ACPOL_RS20485 (WP_114208700.1, 248 aa), ACPOL_RS20815 (WP_114208758.1, 272 aa), ACPOL_RS20820 (WP_114210951.1, 236 aa), ACPOL_RS21990 (WP_114208951.1, 249 aa), ACPOL_RS23460 (WP_114209203.1, 739 aa), ACPOL_RS25630 (WP_114209569.1, 302 aa), ACPOL_RS26205 (WP_114209664.1, 244 aa), ACPOL_RS26210 (WP_114209665.1, 243 aa), ACPOL_RS29055 (WP_150133169.1, 95 aa), ACPOL_RS29750 (WP_114210384.1, 248 aa), ACPOL_RS29775 (WP_114210389.1, 251 aa), ACPOL_RS32135 (WP_114211435.1, 256 aa), ACPOL_RS34470 (WP_236657188.1, 47 aa), ACPOL_RS35480 (WP_114207303.1, 148 aa)
  a (3R)-hydroxyacyl-[ACP] + NADP(+) = a 3-oxoacyl-[ACP] + NADPH + H(+)
- FabA, 3-hydroxymyristoyl/3-hydroxydecanoyl-[acyl carrier protein] dehydratase (COG0764; EC 4.2.1.59): ACPOL_RS06385 (WP_114206321.1, 156 aa), ACPOL_RS17390 (WP_114210881.1, 178 aa)
  a (3R)-hydroxyacyl-[ACP] = a (2E)-enoyl-[ACP] + H2O
- FabI, Enoyl-[acyl-carrier-protein] reductase (COG0623; EC 1.3.1.9): ACPOL_RS00565 (WP_114205330.1, 255 aa)
  a 2,3-saturated acyl-[ACP] + NAD(+) = a (2E)-enoyl-[ACP] + NADH + H(+)
- FabB, 3-oxoacyl-[acyl-carrier-protein] synthase (COG0304; EC 2.3.1.41): ACPOL_RS00875 (WP_114205385.1, 415 aa), ACPOL_RS06390 (WP_236657513.1, 411 aa), ACPOL_RS11490 (WP_114207192.1, 411 aa), ACPOL_RS35030 (WP_236657558.1, 57 aa)
  a fatty acyl-[ACP] + malonyl-[ACP] + H(+) = a 3-oxoacyl-[ACP] + holo-[ACP] + CO2
- PaaJ, Acetyl-CoA acetyltransferase (COG0183; EC 2.3.1.9): ACPOL_RS17110 (WP_114208127.1, 392 aa), ACPOL_RS26865 (WP_114209776.1, 392 aa)
  2 acetyl-CoA = acetoacetyl-CoA + CoA
- FadB, 3-hydroxyacyl-CoA dehydrogenase (COG1250; EC 1.1.1.35): ACPOL_RS00130 (WP_114205261.1, 289 aa), ACPOL_RS26135 (WP_236657048.1, 187 aa), ACPOL_RS26870 (WP_114209777.1, 844 aa)
  a (3S)-3-hydroxyacyl-CoA + NAD(+) = a 3-oxoacyl-CoA + NADH + H(+)
- CaiD, Enoyl-CoA hydratase/carnithine racemase (COG1024; EC 4.2.1.17;EC 4.2.1.149): ACPOL_RS02045 (WP_114205582.1, 272 aa), ACPOL_RS26870 (WP_114209777.1, 844 aa), ACPOL_RS27890 (WP_114209959.1, 260 aa)
  (1) a 4-saturated-(3S)-3-hydroxyacyl-CoA = a (3E)-enoyl-CoA + H2O. (2) a (3S)-3-hydroxyacyl-CoA = a (2E)-enoyl-CoA + H2O; (R)-carnitinyl-CoA = crotonobetainyl-CoA + H2O
- CaiA, Acyl-CoA dehydrogenase (COG1960; EC 1.3.99.-): ACPOL_RS00480 (WP_114205316.1, 394 aa), ACPOL_RS15780 (WP_114207896.1, 400 aa), ACPOL_RS23345 (WP_114209182.1, 395 aa), ACPOL_RS26850 (WP_201758980.1, 612 aa)
- AcpP, Acyl carrier protein (COG0236): ACPOL_RS00870 (WP_114205384.1, 82 aa), ACPOL_RS06395 (WP_114206323.1, 84 aa), ACPOL_RS11485 (WP_114207191.1, 87 aa), ACPOL_RS26515 (WP_114209714.1, 872 aa), ACPOL_RS27300 (WP_114209849.1, 653 aa)
